Integrated stress response (ISR) signaling pathway - Xanthobacter dioxanivorans
KEGG pathway xdi04156
Organism: Xanthobacter dioxanivorans (Prokaryotes > Bacteria > Alphaproteobacteria > Xanthobacter)
The steps and any description are KEGG's general ones. This genome's genes are matched to them by orthology.
Class: Cellular Processes > Cell growth and death

## Genes
- EZH22_06415: tRNA-Met [K14230]
- EZH22_23045: tRNA-Met [K14230]
- EZH22_25515: tRNA-Ile [K14230]
- dnaK (EZH22_06470): molecular chaperone DnaK [K04043]
- groL (EZH22_20260): chaperonin GroEL [K04077; EC 5.6.1.7]
- groL (EZH22_26715): chaperonin GroEL [K04077; EC 5.6.1.7]
- EZH22_08345: gamma-glutamylcyclotransferase [K07232; EC 4.3.2.7]
- EZH22_26290: gamma-glutamylcyclotransferase [K07232; EC 4.3.2.7]
